Organism: Homo sapiens

Components:
ASPRV1 (Retroviral-like aspartic protease 1, UniProt Q53RT3)
S100A16 (Protein S100-A16, UniProt Q96FQ6)
S100A14 (Protein S100-A14, UniProt Q9HCY8)

hu.MAP: huMAP3_03910.1
Evidence: machine learning method evidence used in automatic assertion (ECO:0008004)

Complex: Predicted complex ASPRV1-S100A14-S100A16
Complex Portal accession: CPX-21452